MapMan bin: Coenzyme metabolism > tetrahydrofolate metabolism > pterin biosynthesis > dihydroneopterin aldolase
Species: Beta vulgaris
Database: MapMan bin assignment (PLAZA 5.0)
Identifier: 7.5.2.3
Parent bin: Coenzyme metabolism > tetrahydrofolate metabolism > pterin biosynthesis

Genes assigned to this bin (1):
- EL10Ac7g16270
